Clusters of the STRING functional association network
Organism: Paenibacillus glucanolyticus

Mixed, incl. Glycerophosphodiester phosphodiesterase domain, and Alditol phosphate metabolic process: ANA78697.1, ANA78729.1, ANA78930.1, ANA78931.1, ANA83368.1, ANA80044.1, ANA80045.1, ANA80046.1, ANA80047.1, ANA80062.1, ANA80063.1, ANA80064.1, ANA80065.1, ANA80609.1, ANA80613.1, ANA80614.1, ANA80615.1, ANA80616.1, ANA80848.1, ANA80849.1, ANA81511.1, cmk, ANA82020.1, engA, plsY, gpsA, ANA82025.1, ANA82026.1, ANA82027.1, ANA82028.1, ANA82029.1, ANA83240.1, ANA83260.1, glpK
Mixed, incl. Glycerophosphodiester phosphodiesterase domain, and Alditol phosphate metabolic process: ANA78697.1, ANA78729.1, ANA83368.1, ANA80609.1, ANA80613.1, ANA80614.1, ANA80615.1, ANA80616.1, ANA80848.1, ANA80849.1, ANA81511.1, cmk, ANA82020.1, engA, plsY, gpsA, ANA82025.1, ANA82026.1, ANA82027.1, ANA82028.1, ANA82029.1, ANA83240.1, ANA83260.1, glpK
Mixed, incl. Alditol phosphate metabolic process, and Glycerophosphodiester phosphodiesterase domain: ANA78697.1, ANA78729.1, ANA83368.1, ANA80848.1, ANA80849.1, ANA81511.1, cmk, ANA82020.1, engA, plsY, gpsA, ANA82025.1, ANA82026.1, ANA82027.1, ANA82028.1, ANA82029.1, ANA83240.1, ANA83260.1, glpK
Alditol phosphate metabolic process, and Glycerophosphodiester phosphodiesterase domain: ANA78697.1, ANA78729.1, ANA83368.1, ANA80848.1, ANA80849.1, ANA81511.1, ANA82020.1, plsY, gpsA, ANA83240.1, ANA83260.1, glpK
Alditol phosphate metabolic process, and Phospholipid metabolism: ANA78729.1, ANA82020.1, plsY, gpsA, ANA83260.1, glpK
Mixed, incl. Methionine synthase activity, and Stage VI sporulation protein F: cmk, engA, ANA82025.1, ANA82026.1, ANA82027.1, ANA82028.1, ANA82029.1
Mixed, incl. Glycerol uptake operon antiterminator, and Haloacid dehalogenase-like hydrolase: ANA80609.1, ANA80613.1, ANA80614.1, ANA80615.1, ANA80616.1
Mixed, incl. Vanillyl-alcohol oxidase, C-terminal subdomain 2, and Crp-like helix-turn-helix domain: ANA78930.1, ANA78931.1, ANA80044.1, ANA80045.1, ANA80046.1, ANA80047.1
Mixed, incl. tRNA threonylcarbamoyladenosine modification, and Non-homologous end-joining: ANA78975.1, ANA79019.1, ANA79136.1, tsaD, ANA79257.1, ANA79258.1, ANA83328.1, ANA79259.1, ANA83329.1, ku, ANA79261.1, ANA79262.1, ANA79806.1, ANA81129.1, pepT, ANA81570.1, ANA81821.1, ANA81822.1, recG, ANA81824.1, ANA81907.1, ANA81908.1, ANA81909.1, ANA81931.1, ANA81932.1, ANA81933.1, ANA81935.1, ANA81974.1, cutC, ANA82908.1
Mixed, incl. Glycerol metabolic process, and MalT-like TPR region: ANA78975.1, ANA79019.1, ANA79136.1, ANA79806.1, ANA81129.1, pepT, ANA81570.1, ANA81821.1, ANA81822.1, recG, ANA81824.1, ANA81931.1, ANA81932.1, ANA81933.1, ANA81935.1, ANA81974.1, cutC, ANA82908.1
Mixed, incl. Peptidase M42, and Creatinase, N-terminal: ANA79136.1, pepT, ANA81570.1, ANA81974.1, cutC, ANA82908.1
DegV, and Stage VI sporulation protein F: ANA79019.1, ANA81821.1, ANA81822.1, recG, ANA81824.1
Mixed, incl. tRNA threonylcarbamoyladenosine modification, and Non-homologous end-joining: tsaD, ANA79257.1, ANA79258.1, ANA83328.1, ANA79259.1, ANA83329.1, ku, ANA79261.1, ANA79262.1, ANA81907.1, ANA81908.1, ANA81909.1
tRNA threonylcarbamoyladenosine modification, and Asexual sporulation: tsaD, ANA79257.1, ANA79258.1, ANA83328.1, ANA79259.1, ANA83329.1
Mixed, incl. Fatty acid biosynthesis, and Short-chain dehydrogenase/reductase SDR: ANA78579.1, ANA78607.1, ANA78608.1, ANA78609.1, ANA78649.1, ANA78841.1, ANA78855.1, accA, accD, ANA78963.1, ANA78964.1, fabV, ANA78979.1, ANA78987.1, ANA79340.1, ANA79511.1, ANA79586.1, fabZ, ANA79977.1, ANA79978.1, ANA79979.1, ANA83387.1, ANA80419.1, ANA80568.1, acpS, fabH, ANA81117.1, ANA81176.1, ANA81183.1, fabG-2, ANA81543.1, ANA81946.1, ANA81947.1, ANA83484.1, ANA82443.1, A3958_22555, ANA82773.1, ANA82798.1, ANA83549.1, ANA82833.1, ANA82834.1, ANA82835.1, A3958_23960, ANA82920.1, ANA83212.1, acpP, ANA83214.1, ANA83215.1, fabH-2, plsX, fapR, tmcAL
Mixed, incl. Intracellular immature spore, and Sporulation: ANA78626.1, ANA78627.1, ANA78628.1, ANA78922.1, ANA78923.1, ANA78924.1, ANA78925.1, ANA78926.1, ANA78927.1, ANA78928.1, ANA78929.1, ANA79074.1, ANA79075.1, ANA79076.1, ANA79092.1, ANA79100.1, ANA79416.1, ANA79417.1, sspI, ANA79622.1, ANA79623.1, ANA79624.1, ANA80038.1, ANA80193.1, ANA80326.1, ANA80914.1, ANA80921.1, map-4, ANA81125.1, ANA81410.1, ANA81415.1, ANA81444.1, ANA81452.1, ANA81453.1, ANA81454.1, ANA81455.1, ANA81458.1, ANA81459.1, mnmA, ANA81473.1, ANA81479.1, ANA81480.1, ANA81481.1, ANA83457.1, ANA81645.1, ANA81646.1, ANA81647.1, ANA83458.1, ANA81664.1, ANA81797.1, ANA82016.1, A3958_19695, ANA82103.1, ANA82170.1, ANA82171.1, ANA82272.1, ANA82273.1, A3958_24510, ANA83109.1
Mixed, incl. Intracellular immature spore, and Sporulation: ANA78626.1, ANA78627.1, ANA78628.1, ANA78922.1, ANA78923.1, ANA78924.1, ANA78925.1, ANA78926.1, ANA78927.1, ANA78928.1, ANA78929.1, ANA79074.1, ANA79075.1, ANA79076.1, ANA79092.1, ANA79100.1, ANA79416.1, ANA79417.1, sspI, ANA79622.1, ANA79623.1, ANA79624.1, ANA80038.1, ANA80193.1, ANA80326.1, ANA80914.1, ANA80921.1, map-4, ANA81125.1, ANA81410.1, ANA81415.1, ANA81444.1, ANA81452.1, ANA81453.1, ANA81454.1, ANA81455.1, ANA81458.1, ANA81459.1, ANA83457.1, ANA81645.1, ANA81646.1, ANA81647.1, ANA83458.1, ANA81664.1, ANA81797.1, ANA82016.1, A3958_19695, ANA82103.1, ANA82170.1, ANA82171.1, ANA82272.1, ANA82273.1, A3958_24510, ANA83109.1
Mixed, incl. Fatty acid biosynthesis, and Phosphopantetheine: ANA78579.1, ANA78649.1, ANA78841.1, ANA78855.1, accA, accD, fabV, ANA78979.1, ANA79340.1, ANA79511.1, ANA79586.1, fabZ, ANA79977.1, ANA79978.1, ANA79979.1, ANA83387.1, ANA80419.1, ANA80568.1, acpS, fabH, ANA81117.1, ANA81176.1, ANA81183.1, fabG-2, ANA81543.1, ANA81946.1, ANA81947.1, ANA83484.1, ANA82443.1, A3958_22555, ANA82773.1, ANA82798.1, ANA83549.1, ANA82833.1, ANA82834.1, ANA82835.1, A3958_23960, ANA82920.1, ANA83212.1, acpP, ANA83214.1, ANA83215.1, fabH-2, plsX, fapR, tmcAL
Mixed, incl. Intracellular immature spore, and Lytic transglycosylase activity: ANA78626.1, ANA78627.1, ANA78628.1, ANA78922.1, ANA78923.1, ANA78924.1, ANA78925.1, ANA78926.1, ANA78927.1, ANA78928.1, ANA78929.1, ANA79074.1, ANA79075.1, ANA79076.1, ANA79092.1, ANA79100.1, ANA79416.1, ANA79417.1, sspI, ANA80038.1, ANA80193.1, ANA80326.1, ANA80914.1, ANA80921.1, map-4, ANA81125.1, ANA81410.1, ANA81415.1, ANA81444.1, ANA81452.1, ANA81453.1, ANA83457.1, ANA81645.1, ANA81646.1, ANA81647.1, ANA83458.1, ANA81664.1, ANA81797.1, ANA82016.1, A3958_19695, ANA82103.1, ANA82170.1, ANA82171.1, ANA82272.1, ANA82273.1, A3958_24510, ANA83109.1
Mixed, incl. Endospore coat-associated protein YheC/D, and Lytic transglycosylase activity: ANA78922.1, ANA78923.1, ANA78924.1, ANA78925.1, ANA78926.1, ANA78927.1, ANA78928.1, ANA78929.1, ANA79092.1, ANA79100.1, ANA80038.1, ANA80193.1, ANA80326.1, ANA80921.1, map-4, ANA81125.1, ANA81410.1, ANA81415.1, ANA81444.1, ANA81452.1, ANA81453.1, ANA83457.1, ANA81645.1, ANA81646.1, ANA81647.1, ANA83458.1, ANA81797.1, A3958_19695, ANA82103.1, ANA82170.1, ANA82171.1, A3958_24510
Mixed, incl. Endospore coat-associated protein YheC/D, and Lytic endotransglycosylase activity: ANA78922.1, ANA78923.1, ANA78924.1, ANA78925.1, ANA78926.1, ANA78927.1, ANA78928.1, ANA78929.1, ANA79092.1, ANA79100.1, ANA80038.1, ANA80193.1, ANA80326.1, ANA80921.1, map-4, ANA81125.1, ANA81410.1, ANA81415.1, ANA81444.1, ANA81452.1, ANA81453.1, ANA81797.1, A3958_19695, ANA82103.1, ANA82170.1, ANA82171.1, A3958_24510
Mixed, incl. Endospore coat-associated protein YheC/D, and Tetratricopeptide repeat: ANA78922.1, ANA78923.1, ANA78924.1, ANA78925.1, ANA78926.1, ANA78927.1, ANA78928.1, ANA78929.1, ANA79092.1, ANA80193.1, ANA80326.1, ANA81125.1, ANA81797.1, A3958_19695, ANA82170.1, ANA82171.1
Endospore coat-associated protein YheC/D: ANA78924.1, ANA78925.1, ANA78926.1, ANA78927.1, ANA78928.1, ANA78929.1
Mixed, incl. Fatty acid biosynthesis, and Phosphopantetheine: ANA78579.1, ANA78649.1, ANA78841.1, ANA78855.1, accA, accD, fabV, ANA78979.1, ANA79340.1, ANA79511.1, ANA79586.1, fabZ, ANA79977.1, ANA79978.1, ANA79979.1, ANA80568.1, acpS, fabH, ANA81117.1, ANA81176.1, ANA81183.1, fabG-2, ANA81543.1, ANA81946.1, ANA81947.1, ANA83484.1, ANA82443.1, A3958_22555, ANA82773.1, ANA82798.1, ANA83549.1, ANA82833.1, ANA82834.1, ANA82835.1, A3958_23960, ANA82920.1, ANA83212.1, acpP, ANA83214.1, ANA83215.1, fabH-2
Mixed, incl. Tetratricopeptide repeat, and Helicase XPB/Ssl2, N-terminal domain: ANA79092.1, ANA80193.1, ANA80326.1, ANA81797.1, A3958_19695, ANA82170.1, ANA82171.1
Lytic endotransglycosylase activity, and Peptidoglycan binding: ANA80038.1, ANA81410.1, ANA81415.1, ANA81444.1, ANA82103.1
Mixed, incl. Fatty acid biosynthesis, and Phosphopantetheine: ANA78649.1, ANA78841.1, ANA78855.1, accA, accD, ANA78979.1, ANA79340.1, ANA79511.1, ANA79586.1, fabZ, ANA80568.1, acpS, fabH, ANA81117.1, ANA81176.1, ANA81183.1, fabG-2, ANA81543.1, ANA81946.1, ANA81947.1, ANA83484.1, ANA82443.1, A3958_22555, ANA82773.1, ANA82798.1, ANA83549.1, ANA82833.1, ANA82834.1, ANA82835.1, A3958_23960, ANA82920.1, ANA83212.1, acpP, ANA83214.1, ANA83215.1, fabH-2
Mixed, incl. Subtilase family, and Transglycosylase SLT domain: ANA83457.1, ANA81645.1, ANA81646.1, ANA81647.1, ANA83458.1
Mixed, incl. Cell Wall Hydrolase, and Putative amidase domain: ANA78626.1, ANA78627.1, ANA78628.1, ANA79416.1, ANA79417.1, sspI, ANA80914.1, ANA81664.1, ANA82016.1, ANA82272.1, ANA82273.1, ANA83109.1
Mixed, incl. Putative amidase domain, and Sporulation: sspI, ANA80914.1, ANA81664.1, ANA82272.1, ANA82273.1
Fatty acid biosynthetic process, and Condensation domain: ANA78649.1, ANA78855.1, accA, accD, fabZ, ANA80568.1, acpS, fabH, fabG-2, ANA81543.1, ANA81946.1, ANA81947.1, ANA83484.1, ANA82443.1, ANA82773.1, ANA82798.1, ANA83549.1, ANA82833.1, ANA82834.1, ANA82835.1, A3958_23960, ANA83212.1, acpP, ANA83214.1, ANA83215.1, fabH-2
Mixed, incl. tRNA methyl transferase HUP domain, and PRC-barrel domain: mnmA, ANA81473.1, ANA81479.1, ANA81480.1, ANA81481.1
Fatty acid synthase activity, and CoA carboxylase activity: ANA78649.1, accA, accD, fabZ, ANA80568.1, fabH, fabG-2, ANA81543.1, ANA81946.1, ANA81947.1, ANA82443.1, ANA82773.1, ANA83549.1, ANA82833.1, ANA82834.1, ANA82835.1, A3958_23960, ANA83212.1, ANA83214.1, ANA83215.1, fabH-2
Mostly uncharacterized, incl. Sigma-70, region 4: ANA83488.1, ANA82052.1, ANA82055.1, ANA82056.1, ANA82060.1, ANA82061.1
Fatty acid biosynthesis, and Fatty acid synthase activity: accA, accD, fabZ, ANA80568.1, fabH, ANA81946.1, ANA81947.1, ANA82834.1, ANA83212.1, ANA83214.1, ANA83215.1, fabH-2
Mostly uncharacterized, incl. YheA/YmcA-like domain superfamily, and YugN-like family: ANA79384.1, ANA79385.1, ANA79812.1, ANA80277.1, ANA80278.1, ANA80279.1, ANA81790.1, ANA81793.1, ANA81794.1, ANA81795.1, ANA81796.1, ANA83470.1, ANA81798.1, ANA81799.1, ANA81800.1, ANA81801.1, ANA83091.1
Mixed, incl. YheA/YmcA-like domain superfamily, and YugN-like family: ANA79384.1, ANA79385.1, ANA79812.1, ANA81790.1, ANA81793.1, ANA81794.1, ANA81795.1, ANA81796.1, ANA83470.1, ANA81798.1, ANA83091.1
Mixed, incl. YheA/YmcA-like domain superfamily, and Fe-S cluster assembly domain superfamily: ANA79384.1, ANA79385.1, ANA79812.1, ANA81790.1, ANA83470.1, ANA83091.1
Fatty acid synthase activity: fabZ, ANA80568.1, ANA82834.1, ANA83212.1, ANA83214.1, ANA83215.1, fabH-2
Mixed, incl. YugN-like family, and Probable peptidoglycan glycosyltransferase FtsW: ANA81793.1, ANA81794.1, ANA81795.1, ANA81796.1, ANA81798.1
